Organism: Punica granatum
Source: MapMan bin assignment (PLAZA 5.0)

Genes assigned to this bin (1):
- PGR142G1248

MapMan bin: Vesicle trafficking > ER export trafficking > vesicle tethering > TRAPP-I tethering complex > component TRAPPC1/BET5
Identifier: 22.1.3.1.1
Parent bin: Vesicle trafficking > ER export trafficking > vesicle tethering > TRAPP-I tethering complex
